A KEGG organism pathway
Organism: Acaryochloris marina (Prokaryotes > Bacteria > Cyanobacteriota > Acaryochloris)
The steps and any description are KEGG's general ones. This genome's genes are matched to them by orthology.

## Reactions
- trans,trans-Farnesyl diphosphate => Presqualene diphosphate. 2 trans,trans-Farnesyl diphosphate <=> Diphosphate + Presqualene diphosphate (R00702, EC 2.5.1.21). Catalysed by farnesyl-diphosphate farnesyltransferase: AM1_3670.
- Presqualene diphosphate => Squalene. Presqualene diphosphate + NADPH + H+ <=> Diphosphate + Squalene + NADP+ (R02872, EC 2.5.1.21). Catalysed by farnesyl-diphosphate farnesyltransferase: AM1_3670.

This pathway is Steroid biosynthesis - Acaryochloris marina.
KEGG pathway amr00100
Class: Metabolism > Lipid metabolism
